Organism: Lautropia mirabilis ATCC 51599. Proteins placed by automatic annotation (unreviewed entries).

Sub-pathway: pyridoxine 5'-phosphate from D-erythrose 4-phosphate
Step 3 of 5: phosphoserine transaminase (EC 2.6.1.52). Genes: serC (HMPREF0551_0187, E7RUM1)
  O-phospho-L-serine + 2-oxoglutarate = 3-phosphooxypyruvate + L-glutamate [RHEA:14329]
  4-(phosphooxy)-L-threonine + 2-oxoglutarate = (R)-3-hydroxy-2-oxo-4-phosphooxybutanoate + L-glutamate [RHEA:16573]
Step 4 of 5: 4-hydroxythreonine-4-phosphate dehydrogenase (EC 1.1.1.262). Genes: pdxA (HMPREF0551_2038, E7RZC4)
  4-(phosphooxy)-L-threonine + NAD(+) = 3-amino-2-oxopropyl phosphate + CO2 + NADH [RHEA:32275]
Step 5 of 5: pyridoxine 5'-phosphate synthase (EC 2.6.99.2). Genes: pdxJ (HMPREF0551_0636, E7RVC4)
  3-amino-2-oxopropyl phosphate + 1-deoxy-D-xylulose 5-phosphate = pyridoxine 5'-phosphate + phosphate + 2 H2O + H(+) [RHEA:15265]

Pathway: pyridoxine 5'-phosphate biosynthesis (cofactor biosynthesis) in Lautropia mirabilis ATCC 51599.
